Lipoprotein biosynthesis (diacylglyceryl transfer) in Algoriphagus zhangzhouensis

Class: Protein modification. Proteins placed by automatic annotation (unreviewed entries).

Member: phosphatidylglycerol--prolipoprotein diacylglyceryl transferase (EC 2.5.1.145). Genes: lgt (SAMN04488108_0091, A0A1M7Z3R0)
  L-cysteinyl-[prolipoprotein] + a 1,2-diacyl-sn-glycero-3-phospho-(1'-sn-glycerol) = an S-1,2-diacyl-sn-glyceryl-L-cysteinyl-[prolipoprotein] + sn-glycerol 1-phosphate + H(+) [RHEA:56712]
